Organism: Thermocatellispora tengchongensis. Proteins placed by automatic annotation (unreviewed entries).

Member: diacylglycerol O-acyltransferase (EC 2.3.1.20). Genes: HNP84_000963 (A0A840P1Y7), HNP84_005502 (A0A840P7V9)
  an acyl-CoA + a 1,2-diacyl-sn-glycerol = a triacyl-sn-glycerol + CoA [RHEA:10868]

Pathway: triacylglycerol biosynthesis (glycerolipid metabolism) in Thermocatellispora tengchongensis.
